Organism: Triticum aestivum
Source: MapMan bin assignment (PLAZA 5.0)

Genes assigned to this bin (3):
- LOC123085004 (DNA repair protein UVH3)
- LOC123093064 (DNA repair protein UVH3)
- LOC123098344 (DNA repair protein UVH3)

MapMan bin: DNA damage response > nucleotide excision repair (NER) > DNA repair endonuclease (XPG)
Identifier: 14.6.5
Parent bin: DNA damage response > nucleotide excision repair (NER)
